Pathway: Folate biosynthesis - Pseudoalteromonas viridis
KEGG pathway pvb00790
Organism: Pseudoalteromonas viridis (Prokaryotes > Bacteria > other Gammaproteobacteria > Pseudoalteromonas)
Derived from the reference map by orthology, which does not show that the pathway is active here.
Class: Metabolism > Metabolism of cofactors and vitamins

Tetrahydrofolate biosynthesis, GTP => THF (module M00126, complete in this genome)
1) GTP => Formamidopyrimidine nucleoside triphosphate. GTP + H2O <=> Formamidopyrimidine nucleoside triphosphate (R00428, EC 3.5.4.16). Catalysed by GTP cyclohydrolase IA: folE (J5X90_05985); GTP cyclohydrolase IB: J5X90_03035, J5X90_08660.
2) Formamidopyrimidine nucleoside triphosphate => 2,5-Diaminopyrimidine nucleoside triphosphate. Formamidopyrimidine nucleoside triphosphate + H2O <=> 2,5-Diaminopyrimidine nucleoside triphosphate + Formate (R05046, EC 3.5.4.16). Catalysed by GTP cyclohydrolase IA: folE; GTP cyclohydrolase IB: J5X90_03035, J5X90_08660.
3) 2,5-Diaminopyrimidine nucleoside triphosphate <=> 2,5-Diamino-6-(5'-triphosphoryl-3',4'-trihydroxy-2'-oxopentyl)-amino-4-oxopyrimidine (R05048, EC 3.5.4.16). Catalysed by GTP cyclohydrolase IA: folE; GTP cyclohydrolase IB: J5X90_03035, J5X90_08660.
4) 2,5-Diamino-6-(5'-triphosphoryl-3',4'-trihydroxy-2'-oxopentyl)-amino-4-oxopyrimidine => 7,8-Dihydroneopterin 3'-triphosphate. 7,8-Dihydroneopterin 3'-triphosphate + H2O <=> 2,5-Diamino-6-(5'-triphosphoryl-3',4'-trihydroxy-2'-oxopentyl)-amino-4-oxopyrimidine (R04639, EC 3.5.4.16). Catalysed by GTP cyclohydrolase IA: folE; GTP cyclohydrolase IB: J5X90_03035, J5X90_08660.
5) 7,8-Dihydroneopterin 3'-triphosphate => Dihydroneopterin phosphate. 7,8-Dihydroneopterin 3'-triphosphate + H2O <=> Dihydroneopterin phosphate + Diphosphate (R04638, EC 3.6.1.67). Catalysed by dihydroneopterin triphosphate diphosphatase: nudB (J5X90_21010).
6) Dihydroneopterin phosphate => 7,8-Dihydroneopterin. Reaction R04621. No gene is listed for this step.
* Alternative to steps 5-6: 7,8-Dihydroneopterin 3'-triphosphate => 7,8-Dihydroneopterin. 7,8-Dihydroneopterin 3'-triphosphate + 3 H2O <=> 7,8-Dihydroneopterin + 3 Orthophosphate (R04620, EC 3.1.3.1). Catalysed by alkaline phosphatase: J5X90_03535, J5X90_20015; alkaline phosphatase D: J5X90_11210, J5X90_19570.
7) 7,8-Dihydroneopterin => 6-(Hydroxymethyl)-7,8-dihydropterin. 7,8-Dihydroneopterin <=> Glycolaldehyde + 6-(Hydroxymethyl)-7,8-dihydropterin (R03504, EC 4.1.2.25). Catalysed by 7,8-dihydroneopterin aldolase/epimerase/oxygenase: folB (J5X90_09195).
8) 6-(Hydroxymethyl)-7,8-dihydropterin => 6-Hydroxymethyl-7,8-dihydropterin diphosphate. ATP + 6-(Hydroxymethyl)-7,8-dihydropterin <=> AMP + 6-Hydroxymethyl-7,8-dihydropterin diphosphate (R03503, EC 2.7.6.3). Catalysed by 2-amino-4-hydroxy-6-hydroxymethyldihydropteridine diphosphokinase: folK (J5X90_02730), folK (J5X90_09200).
9) From the product of step 7: 6-(Hydroxymethyl)-7,8-dihydropterin => Dihydropteroate. 6-(Hydroxymethyl)-7,8-dihydropterin + 4-Aminobenzoate <=> Dihydropteroate + H2O (R03066, EC 2.5.1.15). Catalysed by dihydropteroate synthase: folP (J5X90_12770).
10) From the product of step 8: 6-Hydroxymethyl-7,8-dihydropterin diphosphate => Dihydropteroate. 6-Hydroxymethyl-7,8-dihydropterin diphosphate + 4-Aminobenzoate <=> Diphosphate + Dihydropteroate (R03067, EC 2.5.1.15). Catalysed by dihydropteroate synthase: folP.
11) Dihydropteroate => Dihydrofolate. ATP + Dihydropteroate + L-Glutamate <=> ADP + Orthophosphate + Dihydrofolate (R02237, EC 6.3.2.12, 6.3.2.17). Catalysed by dihydrofolate synthase / folylpolyglutamate synthase: folC (J5X90_00195).
12) Dihydrofolate <=> Tetrahydrofolate. Tetrahydrofolate + NAD+ <=> Dihydrofolate + NADH + H+ (R00936, EC 1.5.1.3). Catalysed by dihydrofolate reductase: folA (J5X90_02970); dihydromonapterin reductase / dihydrofolate reductase: folM (J5X90_05990). Alternatively: Tetrahydrofolate + NADP+ <=> Dihydrofolate + NADPH + H+ (R00939, EC 1.5.1.3). Catalysed by dihydrofolate reductase: folA; dihydromonapterin reductase / dihydrofolate reductase: folM.

PreQ1 biosynthesis, GTP => 7-Aminomethyl-7-deazaguanine (module M00988, partly present)
1) GTP => Formamidopyrimidine nucleoside triphosphate. Reaction R00428 (folE, J5X90_03035, J5X90_08660), as in step 1 of module M00126.
2) Formamidopyrimidine nucleoside triphosphate => 2,5-Diaminopyrimidine nucleoside triphosphate. Reaction R05046 (folE, J5X90_03035, J5X90_08660), as in step 2 of module M00126.
3) 2,5-Diaminopyrimidine nucleoside triphosphate => 2,5-Diamino-6-(5'-triphosphoryl-3',4'-trihydroxy-2'-oxopentyl)-amino-4-oxopyrimidine. Reaction R05048 (folE, J5X90_03035, J5X90_08660), as in step 3 of module M00126.
4) 2,5-Diamino-6-(5'-triphosphoryl-3',4'-trihydroxy-2'-oxopentyl)-amino-4-oxopyrimidine => 7,8-Dihydroneopterin 3'-triphosphate. Reaction R04639 (folE, J5X90_03035, J5X90_08660), as in step 4 of module M00126.
5) 7,8-Dihydroneopterin 3'-triphosphate => 6-Carboxy-5,6,7,8-tetrahydropterin. Reaction R09959. No gene is listed for this step.
6) 6-Carboxy-5,6,7,8-tetrahydropterin => 7-Carboxy-7-carbaguanine. 6-Carboxy-5,6,7,8-tetrahydropterin <=> 7-Carboxy-7-carbaguanine + Ammonia (R10002, EC 4.3.99.3). Catalysed by 7-carboxy-7-deazaguanine synthase: queE (J5X90_12820).
7) 7-Carboxy-7-carbaguanine => 7-Cyano-7-carbaguanine. 2 ATP + Ammonia + 7-Carboxy-7-carbaguanine <=> 2 AMP + 2 Diphosphate + 7-Cyano-7-carbaguanine (R09978, EC 6.3.4.20). Catalysed by 7-cyano-7-deazaguanine synthase: queC (J5X90_12815).
8) 7-Cyano-7-carbaguanine => 7-Aminomethyl-7-carbaguanine. 7-Aminomethyl-7-carbaguanine + 2 NADP+ <=> 7-Cyano-7-carbaguanine + 2 NADPH + 2 H+ (R07605, EC 1.7.1.13). Catalysed by 7-cyano-7-deazaguanine reductase: queF (J5X90_00380).

Further reactions
* GTP => 2,5-Diamino-6-(5-phospho-D-ribosylamino)pyrimidin-4(3H)-one. GTP + 4 H2O <=> Formate + 2,5-Diamino-6-(5-phospho-D-ribosylamino)pyrimidin-4(3H)-one + 2 Orthophosphate (R00425, EC 3.5.4.25). Catalysed by GTP cyclohydrolase II: J5X90_00675; 3,4-dihydroxy 2-butanone 4-phosphate synthase / GTP cyclohydrolase II: ribB (J5X90_00445).
* 7,8-Dihydroneopterin 3'-triphosphate <=> 7,8-Dihydromonapterin 3'-triphosphate (R11082, EC 5.1.99.7). Catalysed by D-erythro-7,8-dihydroneopterin triphosphate epimerase: folX (J5X90_05980).
* 7,8-Dihydroneopterin => 7,8-Dihydroxanthopterin. 7,8-Dihydroneopterin + Oxygen <=> 7,8-Dihydroxanthopterin + Formate + Glycolaldehyde (R11037, EC 1.13.11.81). Catalysed by 7,8-dihydroneopterin aldolase/epimerase/oxygenase: folB.
* 7,8-Dihydroneopterin <=> 7,8-Dihydromonapterin (R11073, EC 5.1.99.8). Catalysed by 7,8-dihydroneopterin aldolase/epimerase/oxygenase: folB.
* 7,8-Dihydromonapterin => 5,6,7,8-Tetrahydromonapterin. 5,6,7,8-Tetrahydromonapterin + NADP+ <=> 7,8-Dihydromonapterin + NADPH + H+ (R11019, EC 1.5.1.50). Catalysed by dihydromonapterin reductase / dihydrofolate reductase: folM.
* Dihydrofolate <=> Folate. Dihydrofolate + NAD+ <=> Folate + NADH + H+ (R02235, EC 1.5.1.3). Catalysed by dihydrofolate reductase: folA.
* Folate => Tetrahydrofolate. Tetrahydrofolate + 2 NAD+ <=> Folate + 2 NADH + 2 H+ (R00937, EC 1.5.1.3). Catalysed by dihydrofolate reductase: folA.
* Tetrahydrofolate <=> THF-L-glutamate. ATP + Tetrahydrofolate + L-Glutamate <=> ADP + Orthophosphate + THF-L-glutamate (R00942, EC 6.3.2.17). Catalysed by dihydrofolate synthase / folylpolyglutamate synthase: folC.
* Folate => Tetrahydrofolate. Tetrahydrofolate + 2 NADP+ <=> Folate + 2 NADPH + 2 H+ (R00940, EC 1.5.1.3). Catalysed by dihydrofolate reductase: folA.
* Dihydrofolate <=> Folate. Dihydrofolate + NADP+ <=> Folate + NADPH + H+ (R02236, EC 1.5.1.3). Catalysed by dihydrofolate reductase: folA.
* Tetrahydrobiopterin => 4a-Hydroxytetrahydrobiopterin. L-Phenylalanine + Tetrahydrobiopterin + Oxygen <=> L-Tyrosine + 4a-Hydroxytetrahydrobiopterin (R07211, EC 1.14.16.1). Catalysed by phenylalanine-4-hydroxylase: J5X90_10240.
* 4a-Hydroxytetrahydrobiopterin => Dihydrobiopterin. 4a-Hydroxytetrahydrobiopterin <=> Dihydrobiopterin + H2O (R04734, EC 4.2.1.96). Catalysed by 4a-hydroxytetrahydrobiopterin dehydratase: J5X90_10245.
* 7,8-Dihydrobiopterin => Tetrahydrobiopterin. Tetrahydrobiopterin + NADP+ <=> 7,8-Dihydrobiopterin + NADPH + H+ (R11765, EC 1.5.1.3). Catalysed by dihydrofolate reductase: folA.
* Chorismate => 4-Amino-4-deoxychorismate. Chorismate + L-Glutamine <=> 4-Amino-4-deoxychorismate + L-Glutamate (R01716, EC 2.6.1.85). Catalysed by para-aminobenzoate synthetase component II: J5X90_06730; para-aminobenzoate synthetase component I: pabB (J5X90_16755).
* 4-Amino-4-deoxychorismate => 4-Aminobenzoate. 4-Amino-4-deoxychorismate <=> 4-Aminobenzoate + Pyruvate (R05553, EC 4.1.3.38). Catalysed by 4-amino-4-deoxychorismate lyase: pabC (J5X90_17060).
* THF-polyglutamate <=> THF-polyglutamate. ATP + THF-polyglutamate(n) + L-Glutamate <=> ADP + Orthophosphate + THF-polyglutamate(n+1) (R04241, EC 6.3.2.17). Catalysed by dihydrofolate synthase / folylpolyglutamate synthase: folC.

Modules complete in this genome
* Tetrahydrofolate biosynthesis, GTP => THF (M00126)
